beta-Lactam resistance - Candidatus Kinetoplastidibacterium kentomonadis
KEGG pathway kso01501
Organism: Candidatus Kinetoplastidibacterium kentomonadis (Prokaryotes > Bacteria > Betaproteobacteria > Kinetoplastidibacterium)
Derived from the reference map by orthology, which does not show that the pathway is active here.
Class: Human Diseases > Drug resistance: antimicrobial

Interactions and regulation (reference wiring, genes placed by orthology)
  beta-Lactam antibiotics inhibits mrcA and mrdA.

Genes
  mrcA (CKSOR_00666): Penicillin-binding protein 1A [K05366; EC 2.4.99.28, 3.4.16.4]
  mrdA (CKSOR_00633): Peptidoglycan D,D-transpeptidase MrdA [K05515; EC 3.4.16.4]
